# Fatty acid biosynthesis - Anser brachyrhynchus (Pink-footed goose)
KEGG pathway abrc00061
Organism: Anser brachyrhynchus (Pink-footed goose)
Genes are placed on KEGG's reference pathway by orthology. The organism may not use every step.
Only part of this genome's gene assignments is listed here.
Class: Metabolism > Lipid metabolism

Fatty acid biosynthesis, elongation (module M00083, complete in this genome):
Step 1: Acetyl-[acyl-carrier protein] + Malonyl-[acyl-carrier protein] => Acetoacetyl-[acp]. Acetyl-[acyl-carrier protein] + Malonyl-[acyl-carrier protein] <=> Acetoacetyl-[acp] + CO2 + Acyl-carrier protein (R04355, EC 2.3.1.179, 2.3.1.85). Catalysed by fatty acid synthase, animal type: FASN (308179712); 3-oxoacyl-[acyl-carrier-protein] synthase II: OXSM (308189283).
Step 2: Acetoacetyl-[acp] <=> (3R)-3-Hydroxybutanoyl-[acyl-carrier protein]. (3R)-3-Hydroxybutanoyl-[acyl-carrier protein] + NADP+ <=> Acetoacetyl-[acp] + NADPH + H+ (R04533, EC 2.3.1.85). Catalysed by fatty acid synthase, animal type: FASN.
Step 3: (3R)-3-Hydroxybutanoyl-[acyl-carrier protein] <=> But-2-enoyl-[acyl-carrier protein]. (3R)-3-Hydroxybutanoyl-[acyl-carrier protein] <=> But-2-enoyl-[acyl-carrier protein] + H2O (R04428, EC 2.3.1.85). Catalysed by fatty acid synthase, animal type: FASN.
Step 4: But-2-enoyl-[acyl-carrier protein] <=> Butyryl-[acp]. Butyryl-[acp] + NADP+ <=> But-2-enoyl-[acyl-carrier protein] + NADPH + H+ (R04430, EC 2.3.1.85, 1.3.1.-). Catalysed by fatty acid synthase, animal type: FASN; mitochondrial enoyl-[acyl-carrier protein] reductase / trans-2-enoyl-CoA reductase: MECR (308182313).
Step 5: Butyryl-[acp] + Malonyl-[acyl-carrier protein] => 3-Oxohexanoyl-[acp]. Butyryl-[acp] + Malonyl-[acyl-carrier protein] <=> 3-Oxohexanoyl-[acp] + CO2 + Acyl-carrier protein (R04952, EC 2.3.1.179, 2.3.1.85). Catalysed by fatty acid synthase, animal type: FASN; 3-oxoacyl-[acyl-carrier-protein] synthase II: OXSM.
Step 6: 3-Oxohexanoyl-[acp] <=> (3R)-3-Hydroxyhexanoyl-[acyl-carrier protein]. (3R)-3-Hydroxyhexanoyl-[acyl-carrier protein] + NADP+ <=> 3-Oxohexanoyl-[acp] + NADPH + H+ (R04953, EC 2.3.1.85). Catalysed by fatty acid synthase, animal type: FASN.
Step 7: (3R)-3-Hydroxyhexanoyl-[acyl-carrier protein] <=> trans-Hex-2-enoyl-[acp]. (3R)-3-Hydroxyhexanoyl-[acyl-carrier protein] <=> trans-Hex-2-enoyl-[acp] + H2O (R04954, EC 2.3.1.85). Catalysed by fatty acid synthase, animal type: FASN.
Step 8: trans-Hex-2-enoyl-[acp] <=> Hexanoyl-[acp]. Hexanoyl-[acp] + NADP+ <=> trans-Hex-2-enoyl-[acp] + NADPH + H+ (R04956, EC 2.3.1.85, 1.3.1.-). Catalysed by fatty acid synthase, animal type: FASN; mitochondrial enoyl-[acyl-carrier protein] reductase / trans-2-enoyl-CoA reductase: MECR.
Step 9: Hexanoyl-[acp] + Malonyl-[acyl-carrier protein] => 3-Oxooctanoyl-[acp]. Hexanoyl-[acp] + Malonyl-[acyl-carrier protein] <=> 3-Oxooctanoyl-[acp] + CO2 + Acyl-carrier protein (R04957, EC 2.3.1.179, 2.3.1.85). Catalysed by fatty acid synthase, animal type: FASN; 3-oxoacyl-[acyl-carrier-protein] synthase II: OXSM.
Step 10: 3-Oxooctanoyl-[acp] <=> (3R)-3-Hydroxyoctanoyl-[acyl-carrier protein]. (3R)-3-Hydroxyoctanoyl-[acyl-carrier protein] + NADP+ <=> 3-Oxooctanoyl-[acp] + NADPH + H+ (R04536, EC 2.3.1.85). Catalysed by fatty acid synthase, animal type: FASN.
Step 11: (3R)-3-Hydroxyoctanoyl-[acyl-carrier protein] <=> trans-Oct-2-enoyl-[acp]. (3R)-3-Hydroxyoctanoyl-[acyl-carrier protein] <=> trans-Oct-2-enoyl-[acp] + H2O (R04537, EC 2.3.1.85). Catalysed by fatty acid synthase, animal type: FASN.
Step 12: trans-Oct-2-enoyl-[acp] <=> Octanoyl-[acp]. Octanoyl-[acp] + NADP+ <=> trans-Oct-2-enoyl-[acp] + NADPH + H+ (R04959, EC 2.3.1.85, 1.3.1.-). Catalysed by fatty acid synthase, animal type: FASN; mitochondrial enoyl-[acyl-carrier protein] reductase / trans-2-enoyl-CoA reductase: MECR.
Step 13: Octanoyl-[acp] + Malonyl-[acyl-carrier protein] => 3-Oxodecanoyl-[acp]. Octanoyl-[acp] + Malonyl-[acyl-carrier protein] <=> 3-Oxodecanoyl-[acp] + CO2 + Acyl-carrier protein (R04960, EC 2.3.1.179, 2.3.1.85). Catalysed by fatty acid synthase, animal type: FASN; 3-oxoacyl-[acyl-carrier-protein] synthase II: OXSM.
Step 14: 3-Oxodecanoyl-[acp] <=> (3R)-3-Hydroxydecanoyl-[acyl-carrier protein]. (3R)-3-Hydroxydecanoyl-[acyl-carrier protein] + NADP+ <=> 3-Oxodecanoyl-[acp] + NADPH (R04534, EC 2.3.1.85). Catalysed by fatty acid synthase, animal type: FASN.
Step 15: (3R)-3-Hydroxydecanoyl-[acyl-carrier protein] <=> trans-Dec-2-enoyl-[acp]. (3R)-3-Hydroxydecanoyl-[acyl-carrier protein] <=> trans-Dec-2-enoyl-[acp] + H2O (R04535, EC 2.3.1.85). Catalysed by fatty acid synthase, animal type: FASN.
Step 16: trans-Dec-2-enoyl-[acp] <=> Decanoyl-[acp]. Decanoyl-[acp] + NADP+ <=> trans-Dec-2-enoyl-[acp] + NADPH + H+ (R04962, EC 2.3.1.85, 1.3.1.-). Catalysed by fatty acid synthase, animal type: FASN; mitochondrial enoyl-[acyl-carrier protein] reductase / trans-2-enoyl-CoA reductase: MECR.
Step 17: Decanoyl-[acp] + Malonyl-[acyl-carrier protein] => 3-Oxododecanoyl-[acp]. Decanoyl-[acp] + Malonyl-[acyl-carrier protein] <=> 3-Oxododecanoyl-[acp] + CO2 + Acyl-carrier protein (R04963, EC 2.3.1.179, 2.3.1.85). Catalysed by fatty acid synthase, animal type: FASN; 3-oxoacyl-[acyl-carrier-protein] synthase II: OXSM.
Step 18: 3-Oxododecanoyl-[acp] <=> (3R)-3-Hydroxydodecanoyl-[acyl-carrier protein]. (3R)-3-Hydroxydodecanoyl-[acyl-carrier protein] + NADP+ <=> 3-Oxododecanoyl-[acp] + NADPH + H+ (R04964, EC 2.3.1.85). Catalysed by fatty acid synthase, animal type: FASN.
Step 19: (3R)-3-Hydroxydodecanoyl-[acyl-carrier protein] <=> trans-Dodec-2-enoyl-[acp]. (3R)-3-Hydroxydodecanoyl-[acyl-carrier protein] <=> trans-Dodec-2-enoyl-[acp] + H2O (R04965, EC 2.3.1.85). Catalysed by fatty acid synthase, animal type: FASN.
Step 20: trans-Dodec-2-enoyl-[acp] <=> Dodecanoyl-[acyl-carrier protein]. Dodecanoyl-[acyl-carrier protein] + NADP+ <=> trans-Dodec-2-enoyl-[acp] + NADPH + H+ (R04725, EC 2.3.1.85, 1.3.1.-). Catalysed by fatty acid synthase, animal type: FASN; mitochondrial enoyl-[acyl-carrier protein] reductase / trans-2-enoyl-CoA reductase: MECR.
Step 21: Dodecanoyl-[acyl-carrier protein] + Malonyl-[acyl-carrier protein] => 3-Oxotetradecanoyl-[acp]. Dodecanoyl-[acyl-carrier protein] + Malonyl-[acyl-carrier protein] <=> 3-Oxotetradecanoyl-[acp] + CO2 + Acyl-carrier protein (R04726, EC 2.3.1.179, 2.3.1.85). Catalysed by fatty acid synthase, animal type: FASN; 3-oxoacyl-[acyl-carrier-protein] synthase II: OXSM.
Step 22: 3-Oxotetradecanoyl-[acp] <=> (3R)-3-Hydroxytetradecanoyl-[acyl-carrier protein]. (3R)-3-Hydroxytetradecanoyl-[acyl-carrier protein] + NADP+ <=> 3-Oxotetradecanoyl-[acp] + NADPH + H+ (R04566, EC 2.3.1.85). Catalysed by fatty acid synthase, animal type: FASN.
Step 23: (3R)-3-Hydroxytetradecanoyl-[acyl-carrier protein] <=> trans-Tetradec-2-enoyl-[acp]. (3R)-3-Hydroxytetradecanoyl-[acyl-carrier protein] <=> trans-Tetradec-2-enoyl-[acp] + H2O (R04568, EC 2.3.1.85). Catalysed by fatty acid synthase, animal type: FASN.
Step 24: trans-Tetradec-2-enoyl-[acp] <=> Tetradecanoyl-[acp]. Tetradecanoyl-[acp] + NADP+ <=> trans-Tetradec-2-enoyl-[acp] + NADPH + H+ (R04967, EC 2.3.1.85, 1.3.1.-). Catalysed by fatty acid synthase, animal type: FASN; mitochondrial enoyl-[acyl-carrier protein] reductase / trans-2-enoyl-CoA reductase: MECR.
Step 25: Tetradecanoyl-[acp] + Malonyl-[acyl-carrier protein] => 3-Oxohexadecanoyl-[acp]. Tetradecanoyl-[acp] + Malonyl-[acyl-carrier protein] <=> 3-Oxohexadecanoyl-[acp] + CO2 + Acyl-carrier protein (R04968, EC 2.3.1.179, 2.3.1.85). Catalysed by fatty acid synthase, animal type: FASN; 3-oxoacyl-[acyl-carrier-protein] synthase II: OXSM.
Step 26: 3-Oxohexadecanoyl-[acp] <=> (3R)-3-Hydroxypalmitoyl-[acyl-carrier protein]. (3R)-3-Hydroxypalmitoyl-[acyl-carrier protein] + NADP+ <=> 3-Oxohexadecanoyl-[acp] + NADPH + H+ (R04543, EC 2.3.1.85). Catalysed by fatty acid synthase, animal type: FASN.
Step 27: (3R)-3-Hydroxypalmitoyl-[acyl-carrier protein] <=> trans-Hexadec-2-enoyl-[acp]. (3R)-3-Hydroxypalmitoyl-[acyl-carrier protein] <=> trans-Hexadec-2-enoyl-[acp] + H2O (R04544, EC 2.3.1.85). Catalysed by fatty acid synthase, animal type: FASN.
Step 28: trans-Hexadec-2-enoyl-[acp] <=> Hexadecanoyl-[acp]. Hexadecanoyl-[acp] + NADP+ <=> trans-Hexadec-2-enoyl-[acp] + NADPH + H+ (R04970, EC 2.3.1.85, 1.3.1.-). Catalysed by fatty acid synthase, animal type: FASN; mitochondrial enoyl-[acyl-carrier protein] reductase / trans-2-enoyl-CoA reductase: MECR.

Fatty acid biosynthesis, initiation (module M00082, partly present):
Step 1: Acetyl-CoA <=> Malonyl-CoA. ATP + Acetyl-CoA + HCO3- <=> ADP + Orthophosphate + Malonyl-CoA (R00742, EC 6.4.1.2). Catalysed by acetyl-CoA carboxylase / biotin carboxylase 2: ACACB (308179339).
Step 2: Malonyl-CoA => Malonyl-[acyl-carrier protein]. Malonyl-CoA + Acyl-carrier protein <=> CoA + Malonyl-[acyl-carrier protein] (R01626, EC 2.3.1.85). Catalysed by fatty acid synthase, animal type: FASN.
Step 3: From the substrate of step 1: Acetyl-CoA => Acetyl-[acyl-carrier protein]. Acetyl-CoA + Acyl-carrier protein <=> CoA + Acetyl-[acyl-carrier protein] (R01624, EC 2.3.1.85). Catalysed by fatty acid synthase, animal type: FASN.
Step 4: Acetyl-[acyl-carrier protein] + Malonyl-[acyl-carrier protein] => Acetoacetyl-[acp]. Reaction R04355 (FASN, OXSM), as in step 1 of module M00083.

Further reactions:
  Hexadecanoic acid => Palmitoyl-CoA. ATP + Hexadecanoic acid + CoA <=> AMP + Palmitoyl-CoA + Diphosphate (R01280, EC 6.2.1.3). Catalysed by long-chain-fatty-acid---CoA ligase: ACSL4 (308176991), ACSL6 (308177772), ACSL1 (308194349), ACSL5 (308197489), ACSL3 (308199488).
  Acyl-[acyl-carrier protein] + Malonyl-[acyl-carrier protein] => 3-Oxoacyl-[acyl-carrier protein]. Acyl-[acyl-carrier protein] + Malonyl-[acyl-carrier protein] <=> 3-Oxoacyl-[acyl-carrier protein] + CO2 + Acyl-carrier protein (R02768, EC 2.3.1.179). Catalysed by 3-oxoacyl-[acyl-carrier-protein] synthase II: OXSM.
  trans-2,3-Dehydroacyl-[acyl-carrier protein] <=> Acyl-[acyl-carrier protein]. Acyl-[acyl-carrier protein] + NADP+ <=> trans-2,3-Dehydroacyl-[acyl-carrier protein] + NADPH + H+ (R01404, EC 1.3.1.-). Catalysed by fatty acid synthase, animal type: FASN; mitochondrial enoyl-[acyl-carrier protein] reductase / trans-2-enoyl-CoA reductase: MECR.
  Hexadecanoyl-[acp] + Malonyl-[acyl-carrier protein] => 3-Oxostearoyl-[acp]. Hexadecanoyl-[acp] + Malonyl-[acyl-carrier protein] <=> 3-Oxostearoyl-[acp] + Acyl-carrier protein + CO2 (R07762, EC 2.3.1.179). Catalysed by 3-oxoacyl-[acyl-carrier-protein] synthase II: OXSM.
  Tetradecanoyl-[acp] => Tetradecanoic acid. Tetradecanoyl-[acp] + H2O <=> Acyl-carrier protein + Tetradecanoic acid (R08159, EC 3.1.2.14). Catalysed by fatty acid synthase, animal type: FASN.
  Hexadecanoyl-[acp] => Hexadecanoic acid. Hexadecanoyl-[acp] + H2O <=> Acyl-carrier protein + Hexadecanoic acid (R01706, EC 2.3.1.85). Catalysed by fatty acid synthase, animal type: FASN.
  Malonyl-CoA + Acetyl-CoA => Long-chain fatty acid. Acetyl-CoA + n Malonyl-CoA + 2n NADPH + 2n H+ <=> Long-chain fatty acid + n CO2 + 2n NADP+ + (n+1) CoA + n H2O (R05188, EC 2.3.1.85). Catalysed by fatty acid synthase, animal type: FASN.
  Long-chain fatty acid => Long-chain acyl-CoA. ATP + Long-chain fatty acid + CoA <=> AMP + Diphosphate + Long-chain acyl-CoA (R00390, EC 6.2.1.3). Catalysed by long-chain-fatty-acid---CoA ligase: ACSL4, ACSL6, ACSL1, ACSL5, ACSL3.

Modules complete in this genome:
  beta-Oxidation, acyl-CoA synthesis (M00086)
  Fatty acid biosynthesis, elongation (M00083)
